DNA replication in Polynucleobacter brandtiae

Class: Genetic information processing. Proteins placed by automatic annotation (unreviewed entries).

Member: ribonucleoside-diphosphate reductase (EC 1.17.4.1). Genes: B0G85_1010 (A0A2M8VRC7), B0G85_1011 (A0A2M8VRF7)
  a 2'-deoxyribonucleoside 5'-diphosphate + [thioredoxin]-disulfide + H2O = a ribonucleoside 5'-diphosphate + [thioredoxin]-dithiol [RHEA:23252]
